Chromatin organisation > nucleosome remodeling > ISWI chromatin remodeling complexes > ISWI-CDD complex > component DDW
Triticum dicoccoides, MapMan bin assignment (PLAZA 5.0)

Identifier: 12.4.2.4.2
Parent bin: Chromatin organisation > nucleosome remodeling > ISWI chromatin remodeling complexes > ISWI-CDD complex

Genes assigned to this bin (2):
- LOC119355221 (DDT domain-containing protein DDB_G0282237-like)
- LOC119364348 (DDT domain-containing protein DDB_G0282237-like)
